Fatty acid metabolism in Ophrys x arachnitiformis subsp. archipelagi

Class: Lipid metabolism. Proteins placed by automatic annotation (unreviewed entries).

Member: acyl-[acyl-carrier-protein] 4-desaturase (EC 1.14.19.11). Genes: sad6 (H8ZQ07), sad4 (H8ZQ25), sad2 (H8ZQB3), sad5 (H9N9Z4), sad1 (H9NA09), SAD4 (A0A0A7EPG5), SAD5 (A0A0A7EPR3), SAD6 (A0A0R7FFD9)
  hexadecanoyl-[ACP] + 2 reduced [2Fe-2S]-[ferredoxin] + O2 + 2 H(+) = (4Z)-hexadecenoyl-[ACP] + 2 oxidized [2Fe-2S]-[ferredoxin] + 2 H2O [RHEA:38043]
